Organism: Prochlorococcus marinus str. MIT 9313. Proteins placed by automatic annotation (unreviewed entries).

Member: cytochrome-c oxidase (EC 7.1.1.9). Genes: ctaD (coxA) (PMT_1342, Q7V635)
  4 Fe(II)-[cytochrome c] + O2 + 8 H(+)(in) = 4 Fe(III)-[cytochrome c] + 2 H2O + 4 H(+)(out) [RHEA:11436]

Pathway: oxidative phosphorylation (energy metabolism) in Prochlorococcus marinus str. MIT 9313.
